Organism: Rattus norvegicus (translated from human by orthology)

Regulation collected from pathway and interaction resources:
A6HC66 regulates transcription of [this gene product] [HTRIdb; PMID 19828020]

Target: Zglp1
Identifier: D3ZEB4